Chromatin organisation > post-translational histone modification > histone acetylation > NuA4 histone acetyltransferase complex > assembly platform > assembly platform component TRA1
Zea mays, MapMan bin assignment (MapMan store resource 537)

Identifier: 12.3.2.1.2.2
Parent bin: Chromatin organisation > post-translational histone modification > histone acetylation > NuA4 histone acetyltransferase complex > assembly platform

Genes assigned to this bin (1):
- LOC100382790 (transformation/transcription domain-associated protein)
